Propanoyl-CoA degradation in Acanthamoeba castellanii str. Neff

Class: Metabolic intermediate metabolism. Proteins placed by automatic annotation (unreviewed entries).

Sub-pathway: succinyl-CoA from propanoyl-CoA
Step 1 of 3: propionyl-CoA carboxylase (EC 6.4.1.3). Genes: ACA1_022330 (L8GNZ7)
  propanoyl-CoA + hydrogencarbonate + ATP = (S)-methylmalonyl-CoA + ADP + phosphate + H(+) [RHEA:23720]
  butanoyl-CoA + hydrogencarbonate + ATP = (2S)-ethylmalonyl-CoA + ADP + phosphate + H(+) [RHEA:59520]
